Streptomycin biosynthesis - Pyrococcus furiosus DSM 3638
KEGG pathway pfu00521
Organism: Pyrococcus furiosus DSM 3638 (Prokaryotes > Archaea > Methanobacteriota > Pyrococcus)
Projected from a reference pathway through KEGG orthologs, so not all of it need apply to this organism.
Class: Metabolism > Biosynthesis of other secondary metabolites

Streptomycin is an aminocyclitol-aminoglycoside antibiotic produced by Streptomyces griseus. Streptomycin consists of aminocyclitol (streptidine), 6-deoxyhexose (streptose), and N-methyl-L-glucosamine moieties, which are formed by independent biosynthetic pathways. All of the moieties are derived from D-glucose. The streptidine moiety is synthesized via myo-inositol, which is then oxidized at C-1 and transaminated to give scyllo-inosamine. After phosphorylation, the compound is transamidinated by arginine. The same procedure is repeated at the C-3 position. The streptose moiety is made from D-glucose via a dTDP-glucose pathway. The exact biosynthetic route for the N-methyl-L-glucosamine moiety is unknown, though the biosynthetic gene cluster have been proposed.

## Reactions
* D-Glucose 1-phosphate => dTDP-glucose. dTTP + D-Glucose 1-phosphate <=> Diphosphate + dTDP-glucose (R02328, EC 2.7.7.24). Catalysed by glucose-1-phosphate thymidylyltransferase: PF0446; UDP-N-acetylglucosamine diphosphorylase / glucose-1-phosphate thymidylyltransferase / UDP-N-acetylgalactosamine diphosphorylase / glucosamine-1-phosphate N-acetyltransferase / galactosamine-1-phosphate N-acetyltransferase: PF0235.
* D-Glucose 1-phosphate <=> D-Glucose 6-phosphate (R08639, EC 5.4.2.2). Catalysed by phosphomannomutase / phosphoglucomutase: PF0588.
* D-Glucose 6-phosphate <=> 1D-myo-Inositol 3-phosphate (R07324, EC 5.5.1.4). Catalysed by myo-inositol-1-phosphate synthase: PF1616.
* 1D-myo-Inositol 3-phosphate => myo-Inositol. 1D-myo-Inositol 3-phosphate + H2O <=> myo-Inositol + Orthophosphate (R01187, EC 3.1.3.25). Catalysed by myo-inositol-1(or 4)-monophosphatase: PF2014.
